Organism: Talaromyces pinophilus. Proteins placed by automatic annotation (unreviewed entries).

Sub-pathway: sulfite from sulfate
Step 1 of 3: sulfate adenylyltransferase (EC 2.7.7.4); adenylyl-sulfate kinase (EC 2.7.1.25). Genes: MET3 (TCE0_060r18910, A0A6V8HTI0)
  sulfate + ATP + H(+) = adenosine 5'-phosphosulfate + diphosphate [RHEA:18133]
  adenosine 5'-phosphosulfate + ATP = 3'-phosphoadenylyl sulfate + ADP + H(+) [RHEA:24152]
Step 2 of 3: adenylyl-sulfate kinase (EC 2.7.1.25). Genes: TCE0_042r14764 (A0A6V8HIE9)
  adenosine 5'-phosphosulfate + ATP = 3'-phosphoadenylyl sulfate + ADP + H(+) [RHEA:24152]

Pathway: hydrogen sulfide biosynthesis (sulfur metabolism) in Talaromyces pinophilus.
